A KEGG organism pathway
Organism: Corvus cornix (hooded crow) (Eukaryotes > Animals > Birds > Passeriformes)
Derived from the reference map by orthology, which does not show that the pathway is active here.

[Reaction sequence 1]
1. Propanoyl-CoA => (S)-Methylmalonyl-CoA. ATP + Propanoyl-CoA + HCO3- <=> ADP + Orthophosphate + (S)-Methylmalonyl-CoA (R01859, EC 6.4.1.3). Catalysed by propionyl-CoA carboxylase alpha subunit: PCCA (104685983); propionyl-CoA carboxylase beta subunit: PCCB (104696686).
2. (S)-Methylmalonyl-CoA => (R)-Methylmalonyl-CoA. (R)-Methylmalonyl-CoA <=> (S)-Methylmalonyl-CoA (R02765, EC 5.1.99.1). Catalysed by methylmalonyl-CoA/ethylmalonyl-CoA epimerase: MCEE (104684031).
3. (R)-Methylmalonyl-CoA <=> Succinyl-CoA (R00833, EC 5.4.99.2). Catalysed by methylmalonyl-CoA mutase: MMUT (104685373).

[Reaction sequence 2 (genes listed for only part of it)]
1. D-Ribulose 1,5-bisphosphate => 2-Phosphoglycolate + 3-Phospho-D-glycerate. Reaction R03140. No gene is listed for this step.
2. 2-Phosphoglycolate => Glycolate. 2-Phosphoglycolate + H2O <=> Glycolate + Orthophosphate (R01334, EC 3.1.3.18). Catalysed by phosphoglycolate phosphatase: PGP (104684740).
3. Glycolate + Oxygen <=> Glyoxylate + Hydrogen peroxide (R00475, EC 1.1.3.15). Catalysed by (S)-2-hydroxy-acid oxidase: HAO2 (104687104), HAO1 (104691516).
4. Hydrogen peroxide => Oxygen. 2 Hydrogen peroxide <=> Oxygen + 2 H2O (R00009, EC 1.11.1.6). Catalysed by catalase: CAT (104697640).
5. From the product of step 3: Glyoxylate + L-Glutamate => 2-Oxoglutarate + Glycine. Glycine + 2-Oxoglutarate <=> Glyoxylate + L-Glutamate (R00372, EC 2.6.1.44). Catalysed by alanine-glyoxylate transaminase / (R)-3-amino-2-methylpropionate-pyruvate transaminase: AGXT2 (104686756).
Alternative to step 5: Glyoxylate => Glycine. L-Alanine + Glyoxylate <=> Pyruvate + Glycine (R00369, EC 2.6.1.44). Catalysed by alanine-glyoxylate transaminase / (R)-3-amino-2-methylpropionate-pyruvate transaminase: AGXT2.
6. Glycine => L-Serine. 5,10-Methylenetetrahydrofolate + Glycine + H2O <=> Tetrahydrofolate + L-Serine (R00945, EC 2.1.2.1). Catalysed by glycine hydroxymethyltransferase: SHMT1 (104684770).
7. L-Serine + Glyoxylate => Hydroxypyruvate + Glycine. Reaction R00588. No gene is listed for this step.
8. Hydroxypyruvate => D-Glycerate. D-Glycerate + NAD+ <=> Hydroxypyruvate + NADH + H+ (R01388, EC 1.1.1.81). Catalysed by glyoxylate/hydroxypyruvate reductase: GRHPR (104695842). Alternatively: D-Glycerate + NADP+ <=> Hydroxypyruvate + NADPH + H+ (R01392, EC 1.1.1.79, 1.1.1.81). Catalysed by glyoxylate/hydroxypyruvate reductase: GRHPR.
9. D-Glycerate => 3-Phospho-D-glycerate. Reaction R01514. No gene is listed for this step.
10. From the product of step 7: Glycine => Ammonia. Glycine + Tetrahydrofolate + NAD+ <=> 5,10-Methylenetetrahydrofolate + Ammonia + CO2 + NADH + H+ (R01221, EC 1.4.1.27). Catalysed by glycine cleavage system P protein (glycine dehydrogenase): GLDC (104685184); dihydrolipoyl dehydrogenase: DLD (104686918); glycine cleavage system T protein (aminomethyltransferase): AMT (104683422); glycine cleavage system H protein: GCSH (104691897).

[Further reactions]
Acetyl-CoA => Acetoacetyl-CoA. 2 Acetyl-CoA <=> CoA + Acetoacetyl-CoA (R00238, EC 2.3.1.9). Catalysed by acetyl-CoA C-acetyltransferase: ACAT2 (104690357), ACAT1 (104690044).
(2S)-Ethylmalonyl-CoA <=> (2R)-Ethylmalonyl-CoA (R09979, EC 5.1.99.1). Catalysed by methylmalonyl-CoA/ethylmalonyl-CoA epimerase: MCEE.
Citrate <=> cis-Aconitate. Citrate <=> cis-Aconitate + H2O (R01325, EC 4.2.1.3). Catalysed by aconitate hydratase: ACO1 (104689782), ACO2 (104696535).
cis-Aconitate <=> Isocitrate. Isocitrate <=> cis-Aconitate + H2O (R01900, EC 4.2.1.3). Catalysed by aconitate hydratase: ACO1, ACO2.
(S)-Malate <=> Oxaloacetate. (S)-Malate + NAD+ <=> Oxaloacetate + NADH + H+ (R00342, EC 1.1.1.37). Catalysed by malate dehydrogenase: MDH1 (104696612); malate dehydrogenase: MDH2 (104691227).
Glycolate <=> Glyoxylate. Glycolate + NADP+ <=> Glyoxylate + NADPH + H+ (R00465, EC 1.1.1.79). Catalysed by glyoxylate/hydroxypyruvate reductase: GRHPR.
L-Glutamate => L-Glutamine. ATP + L-Glutamate + Ammonia <=> ADP + Orthophosphate + L-Glutamine (R00253, EC 6.3.1.2). Catalysed by glutamine synthetase: 104688229, GLUL (104695478).
Hydroxypyruvate <=> 2-Hydroxy-3-oxopropanoate (R01394, EC 5.3.1.22). Catalysed by hydroxypyruvate isomerase: HYI (104695269).
D-Glycerate => 2-Phospho-D-glycerate. D-Glycerate + ATP <=> 2-Phospho-D-glycerate + ADP (R08572, EC 2.7.1.165). Catalysed by glycerate 2-kinase: GLYCTK (104683243).
Acetate => Acetyl-CoA. ATP + Acetate + CoA <=> AMP + Diphosphate + Acetyl-CoA (R00235, EC 6.2.1.1). Catalysed by acetyl-CoA synthetase: ACSS2 (104687776), 104685076, ACSS1 (104696657).
4-Hydroxy-2-oxoglutarate <=> Pyruvate + Glyoxylate (R00470, EC 4.1.3.16). Catalysed by 4-hydroxy-2-oxoglutarate aldolase: HOGA1 (104695887).
N-Formylderivatives => Formate. L-Formylkynurenine + H2O <=> Formate + L-Kynurenine (R01959, EC 3.5.1.9). Catalysed by arylformamidase: AFMID (104698233).

Name of this pathway: Glyoxylate and dicarboxylate metabolism - Corvus cornix (hooded crow)
KEGG pathway ccw00630
Class: Metabolism > Carbohydrate metabolism

[Modules complete in this genome]
Propanoyl-CoA metabolism, propanoyl-CoA => succinyl-CoA (M00741)
Glycine cleavage system (M00621)
